Prephenate biosynthesis in Flammeovirga aprica JL-4

Class: Metabolic intermediate biosynthesis. Proteins placed by automatic annotation (unreviewed entries).

Sub-pathway: prephenate from chorismate
Step 1 of 1: chorismate mutase (EC 5.4.99.5); prephenate dehydratase (EC 4.2.1.51). Genes: pheA (HHU12_16245, A0A7X9RVM3)
  chorismate = prephenate [RHEA:13897]
  prephenate + H(+) = 3-phenylpyruvate + CO2 + H2O [RHEA:21648]
